Organism: Rattus norvegicus (translated from human by orthology)

Regulation collected from pathway and interaction resources:
1. Gsk3b activates [this gene product] [ACSN, CancerCellMap, HINT, HPRD, InnateDB, NetPath, PhosphoPoint, PhosphoSite, SIGNOR, SPIKE, Wang, iPTMnet; PMID 10421629, 10581160, 11487578, 11967263, 12554650, 14663202, 15020233, 15327768, 15465828, 16944320, 17318175, 8524413, 8638126, 9832503, 10228155, 21118991, 35271311, 11166179, 16799642, 17910481, 10698523]
2. Axin1 activates [this gene product] [CancerCellMap, Cui2007, HINT, HPRD, IntAct, Lit-BM-17, Macrophage, NetPath, SIGNOR, Wang; PMID 10228155, 10811618, 18786926, 19131971, 22682247, 26496610, 9734785, 11297546, 16199882, 20128690, 23277359, 9554852]
3. Csnk1e activates [this gene product] [HINT, HPRD, HPRD-phos, IntAct, Lit-BM-17, NetworKIN, PhosphoNetworks, PhosphoPoint, PhosphoSite, SIGNOR, SPIKE, Wang, iPTMnet, phosphoELM; PMID 11425858, 17218255, 11487578, 15327768, 25241761, 17570479, 24722208, 17145710]
4. A6IQ25 activates [this gene product] [HINT, IntAct, SIGNOR; PMID 24251807, 26496610, 27462415, 17510365, 23151663]
5. Csnk1d (Casein kinase I isoform delta) activates [this gene product] [ACSN, ELM, HPRD, PhosphoPoint, PhosphoSite, Wang, iPTMnet; PMID 15327769, 15747065, 17910481, 11487578]
6. Prkaca inhibits [this gene product] [ACSN, HPRD, HPRD-phos, PhosphoPoint, PhosphoSite, SIGNOR, iPTMnet, phosphoELM; PMID 11689703, 15649893, 11050185, 11166179]
7. A0A8I6GCP2 activates [this gene product] [ELM, HPRD, PhosphoPoint, PhosphoSite, Wang, iPTMnet; PMID 17910481, 11487578, 12628243]
8. Axin2 (Axin-2) activates [this gene product] [HPRD, NetPath, SIGNOR, Wang; PMID 10966653, 9554852, 10911903]
9. Dvl1 (Segment polarity protein dishevelled homolog DVL-1) inhibits [this gene product] [HINT, IntAct, SIGNOR, Wang; PMID 11425858, 20224554, 10330181]
10. A6HQ28 acts on [this gene product] [HPRD, Lit-BM-17, PhosphoPoint; PMID 11283619, 25241761]
11. Csnk1g1 acts on [this gene product] [ELM, HPRD, PhosphoPoint, PhosphoSite, iPTMnet; PMID 17910481, 11487578]
12. Krt1 activates [this gene product] [SIGNOR, SPIKE; PMID 18359618, 17145710]
13. Bub1b activates [this gene product] [SIGNOR; PMID 17709426]
14. Cdc14b activates [this gene product] [SIGNOR; PMID 18662541]
15. Cdk2 acts on [this gene product] [ELM, HPRD, PhosphoSite, iPTMnet, phosphoELM; PMID 19703905]
16. Chrnb3 (Neuronal acetylcholine receptor subunit beta-3) activates [this gene product] [SIGNOR; PMID 14502292]
17. Csnk1g2 acts on [this gene product] [HPRD, PhosphoPoint, PhosphoSite, phosphoELM; PMID 11487578]
18. Csnk1g3 acts on [this gene product] [PhosphoPoint, PhosphoSite; PMID 11487578]
19. Ppp2ca (Serine/threonine-protein phosphatase 2A catalytic subunit alpha isoform) inhibits [this gene product] [CancerCellMap, HPRD, SPIKE, Wang; PMID 10698523]
20. Ppp2cal1 inhibits [this gene product] [CancerCellMap, HPRD, SPIKE, Wang; PMID 10698523]
21. Prkcd inhibits [this gene product] [SIGNOR; PMID 23520519]
22. Tp53 (Cellular tumor antigen p53) inhibits (majority of sources) or activates [this gene product] [SPIKE, Wang; PMID 18431400]
23. Signalling regulators without a cited paper, each activates [this gene product]: A0A8I5ZW83, Ccnb1, Cd40, Sp1 [Wang]; Cdh1 [Cui2007, Wang]
24. Signalling regulators without a cited paper, each inhibits [this gene product]: Fbxo5, Frat1, Frat2, Fzd5, Lrp6, Mcc, Notch1, Ppp2r5d, Wnt3a [Wang]
25. Signalling regulators without a cited paper, each acts on [this gene product]: Prkx, Ttbk1, Ttbk2, Vrk1, Vrk2, Vrk3 [HPRD, PhosphoSite, phosphoELM]; Ptk2 [PhosphoPoint]
26. Cdx2 induces transcription of [this gene product] [ExTRI, NTNU.Curated, TRRUST, DoRothEA confidence D; PMID 23393221, 24501326]
27. Myc (Myc proto-oncogene protein) induces transcription of [this gene product] [DoRothEA-A, ExTRI, HTRI, HTRIdb, RegNetwork, TRED, DoRothEA confidence A; PMID 12695333, 22911891]
28. Tp53 (Cellular tumor antigen p53) induces transcription of [this gene product] [ExTRI, FANTOM4, NTNU.Curated, DoRothEA confidence D; PMID 11279192, 9388195]
29. Cebpz induces transcription of [this gene product] [TRRUST, DoRothEA confidence D; PMID 15087381]
30. Ezh2 represses transcription of [this gene product] [TRRUST; PMID 22907428]
31. Foxp3 regulates transcription of [this gene product] [HTRIdb; PMID 20554955]
32. Smad7 induces transcription of [this gene product] [ExTRI, NTNU.Curated; PMID 22496417]
33. Usf2 induces transcription of [this gene product] [ExTRI, FANTOM4, GEREDB, RegNetwork, TRED, TRRUST, DoRothEA confidence A; PMID 11241666]
34. Yy1 represses transcription of [this gene product] [TRRUST, DoRothEA confidence D; PMID 22907428]
35. Binding partners, no direction known: A0A8I5ZM12 [SPIKE; PMID 20936779]; A0A8I6A7T0 [SPIKE; PMID 20936779]; A0A8I6APD1 [HPRD, Lit-BM-17, SPIKE; PMID 11389840, 25241761, 16713569]; A0A8I6AVV4 [SPIKE; PMID 20936779]; A0A8I6G7P2 [SPIKE; PMID 20936779]; A0A9K3Y872 [SPIKE; PMID 20936779]; A6HG06 [HINT, Wang; PMID 20224554, 26496610]; A6IIF0 [SPIKE; PMID 20936779]; A6J0D1 [SPIKE; PMID 20936779]; A6J2I8 [BioGRID, HINT, Lit-BM-17; PMID 11470413, 7606712]; A6J711 [SPIKE; PMID 20936779]; A6JGZ7 [HPRD, SPIKE; PMID 10092233]; A6JWF9 [SPIKE; PMID 20936779]; A6K571 [SPIKE; PMID 20936779]; A6K602 [SPIKE; PMID 20936779]; A6KEQ6 [SPIKE; PMID 20936779]; A6KIE5 [SPIKE; PMID 20936779]; Actn1 [SPIKE; PMID 20936779]; Adgrl1 [SPIKE; PMID 20936779]; Amer3 [IntAct, Lit-BM-17; PMID 24251807]; Ankrd17 [SPIKE; PMID 20936779]; Ap2b1 [SPIKE; PMID 20936779]; [this gene product] [HINT, HPRD, NetPath; PMID 10926498, 12070164, 21788986, 21858148, 21871439, 22000517, 27462415, 28759015, 8389242, 16799642, 17507554]; Atosa [SPIKE; PMID 20936779]; Btrc [HINT, InnateDB, NetPath; PMID 10074433, 19615732, 33961781, 10228155]; Cog5 [SPIKE; PMID 20936779]; Crebbp [SPIKE; PMID 20936779]; Csnk2a1 [Cui2007, Lit-BM-17; PMID 11972058, 25241761]; Ctnna1 [Cui2007, HINT, IntAct, Lit-BM-17, SPIKE, Wang; PMID 26496610, 20936779, 25241761, 7651399, 8259519]; Cyth2 [SPIKE; PMID 20936779]
36. Binding partners, no direction known: Dlg1 [HINT, IntAct; PMID 21858148, 23185543, 30126976]; Dlg4 [CancerCellMap, LMPID, Wang; PMID 12067714, 11029657]; Epas1 [SPIKE; PMID 20936779]; Erbin [HINT, InnateDB, SPIKE; PMID 15123239, 20936779]; Exph5 [SPIKE; PMID 20936779]; F1LR12 [SPIKE; PMID 20936779]; Fbxo30 [SPIKE; PMID 20936779]; Fhod1 [SPIKE; PMID 20936779]; Flna [SPIKE; PMID 20936779]; Gigyf2 [SPIKE; PMID 20936779]; Golga2 [SPIKE; PMID 20936779]; Gsk3a [Cui2007, Wang]; Hgs [SPIKE; PMID 20936779]; Hnrnpm [SPIKE; PMID 20936779]; Hspa5 [SPIKE; PMID 20936779]; Jup [CancerCellMap, HINT, HPRD, InnateDB, IntAct, Lit-BM-17, NetPath, SPIKE, Wang; PMID 8628279, 26496610, 8074697, 8749329, 11136974, 11348595, 11707392, 9298899, 20936779, 25241761, 7651399]; Khdrbs1 [DIP, HINT, IntAct; PMID 22000517, 31413325]; Kiaa1328 [HINT, SPIKE; PMID 33961781, 20936779]; Kif5b [SPIKE; PMID 20936779]; Kifap3 [HPRD, Lit-BM-17, SPIKE; PMID 11912492, 16713569]; Krt13 [SPIKE; PMID 20936779]; Krt14 [SPIKE; PMID 20936779]; Krt17 [HINT, SPIKE; PMID 26496610, 20936779]; Krt23 [SPIKE; PMID 20936779]; Krt5 [SPIKE; PMID 20936779]; Lpar3 [Cui2007, Wang]; Lrp8 [DIP, Lit-BM-17; PMID 19116273]; Mapre1 [BioGRID, HINT, HPRD, InnateDB, IntAct, LMPID, Lit-BM-17, SPIKE; PMID 12388762, 10773885, 11470413, 11943150, 19632184, 23001180, 26496610, 35271311, 7606712, 11533658, 15616574, 17145710]; Mcm3ap [SPIKE; PMID 20936779]; Mt-nd4 [SPIKE; PMID 20936779]
37. Binding partners, no direction known: Myh10 [SPIKE; PMID 20936779]; Myh11 [SPIKE; PMID 20936779]; Myo6 [SPIKE; PMID 20936779]; Nav1 [SPIKE; PMID 20936779]; Nav3 [SPIKE; PMID 20936779]; Nckap5 [HINT, SPIKE; PMID 33961781, 20936779]; Neb [SPIKE; PMID 20936779]; Nostrin [SPIKE; PMID 20936779]; Nup214 [SPIKE; PMID 20936779]; Nup54 [SPIKE; PMID 20936779]; Nup58 [SPIKE; PMID 20936779]; Nup98 [SPIKE; PMID 20936779]; Ppp1r13b [SPIKE; PMID 20936779]; Ptpn13 [HINT, HPRD; PMID 10951583, 17240990]; Q6MG79 [SPIKE; PMID 20936779]; Ranbp9 [SPIKE; PMID 20936779]; Rbm4b [SPIKE; PMID 20936779]; Rps27 [SPIKE; PMID 20936779]; Rps27l [SPIKE; PMID 20936779]; Rps27l3 [SPIKE; PMID 20936779]; Setdb1 [SPIKE; PMID 20936779]; Smad3 [Cui2007, Wang]; Smad4 [Cui2007, Wang]; Smc3 [SPIKE; PMID 20936779]; Snrnp200 [SPIKE; PMID 20936779]; Specc1l [SPIKE; PMID 20936779]; Sptbn2 [SPIKE; PMID 20936779]; Taf1 [SPIKE; PMID 20936779]; Tfap2a [CancerCellMap, HPRD; PMID 15331612]; Tpr [SPIKE; PMID 20936779]
38. Binding partners, no direction known: Trim21 [SPIKE; PMID 20936779]; Ywhaz [HINT, SPIKE; PMID 15161933, 35271311]

Target: Apc
Identifier: A0A0G2K8G0